Styrene degradation - Paenibacillus polygoni
KEGG pathway ppog00643
Organism: Paenibacillus polygoni (Prokaryotes > Bacteria > Bacilli > Paenibacillus)
Genes are placed on KEGG's reference pathway by orthology. The organism may not use every step.
Class: Metabolism > Xenobiotics biodegradation and metabolism

## Reactions
- Lactoyl-CoA => (S)-Lactate. Lactoyl-CoA + Acetate <=> (S)-Lactate + Acetyl-CoA (R05508, EC 2.8.3.1). Catalysed by propionate CoA-transferase: QPK24_13660.
- Acrylamide => Acrylic acid. Acrylic acid + Ammonia <=> Acrylamide + H2O (R05551, EC 3.5.1.4). Catalysed by amidase: QPK24_10825, QPK24_15230.
- 3-Vinylcatechol => 2-Hydroxy-6-oxoocta-2,4,7-trienoate. 3-Vinylcatechol + Oxygen <=> 2-Hydroxy-6-oxoocta-2,4,7-trienoate (R05404, EC 1.13.11.2). Catalysed by catechol 2,3-dioxygenase: QPK24_05180.
- 2-Phenylacetamide => Phenylacetic acid. 2-Phenylacetamide + H2O <=> Phenylacetic acid + Ammonia (R02540, EC 3.5.1.4). Catalysed by amidase: QPK24_10825, QPK24_15230.
